L-histidine biosynthesis in Megasphaera stantonii

Class: Amino-acid biosynthesis. Proteins placed by automatic annotation (unreviewed entries).

Sub-pathway: L-histidine from 5-phospho-alpha-D-ribose 1-diphosphate
Step 1 of 9: ATP phosphoribosyltransferase (EC 2.4.2.17). Genes: hisG (DKB62_08070, A0A346B081)
  1-(5-phospho-beta-D-ribosyl)-ATP + diphosphate = 5-phospho-alpha-D-ribose 1-diphosphate + ATP [RHEA:18473]
Step 3 of 9: phosphoribosyl-AMP cyclohydrolase (EC 3.5.4.19); phosphoribosyl-ATP diphosphatase (EC 3.6.1.31). Genes: hisI (DKB62_08105, A0A346B088)
  1-(5-phospho-beta-D-ribosyl)-5'-AMP + H2O = 1-(5-phospho-beta-D-ribosyl)-5-[(5-phospho-beta-D-ribosylamino)methylideneamino]imidazole-4-carboxamide [RHEA:20049]
  1-(5-phospho-beta-D-ribosyl)-ATP + H2O = 1-(5-phospho-beta-D-ribosyl)-5'-AMP + diphosphate + H(+) [RHEA:22828]
Step 4 of 9: 1-(5-phosphoribosyl)-5-[(5-phosphoribosylamino)methylideneamino]imidazole-4-carboxamide isomerase (EC 5.3.1.16). Genes: hisA (DKB62_08095, A0A346B086)
  1-(5-phospho-beta-D-ribosyl)-5-[(5-phospho-beta-D-ribosylamino)methylideneamino]imidazole-4-carboxamide = 5-[(5-phospho-1-deoxy-D-ribulos-1-ylimino)methylamino]-1-(5-phospho-beta-D-ribosyl)imidazole-4-carboxamide [RHEA:15469]
Step 5 of 9: imidazole glycerol-phosphate synthase (EC 4.3.2.10). Genes: hisF (DKB62_08100, A0A346B087)
  5-[(5-phospho-1-deoxy-D-ribulos-1-ylimino)methylamino]-1-(5-phospho-beta-D-ribosyl)imidazole-4-carboxamide + L-glutamine = D-erythro-1-(imidazol-4-yl)glycerol 3-phosphate + 5-amino-1-(5-phospho-beta-D-ribosyl)imidazole-4-carboxamide + L-glutamate + H(+) [RHEA:24793]
Step 5 of 9: imidazole glycerol-phosphate synthase (EC 4.3.2.10); glutaminase (EC 3.5.1.2). Genes: hisH (DKB62_08090, A0A346B085)
  5-[(5-phospho-1-deoxy-D-ribulos-1-ylimino)methylamino]-1-(5-phospho-beta-D-ribosyl)imidazole-4-carboxamide + L-glutamine = D-erythro-1-(imidazol-4-yl)glycerol 3-phosphate + 5-amino-1-(5-phospho-beta-D-ribosyl)imidazole-4-carboxamide + L-glutamate + H(+) [RHEA:24793]
  L-glutamine + H2O = L-glutamate + NH4(+) [RHEA:15889]
Step 6 of 9: imidazoleglycerol-phosphate dehydratase (EC 4.2.1.19). Genes: hisB (DKB62_08085, A0A346B084)
  D-erythro-1-(imidazol-4-yl)glycerol 3-phosphate = 3-(imidazol-4-yl)-2-oxopropyl phosphate + H2O [RHEA:11040]
Step 7 of 9: histidinol-phosphate transaminase (EC 2.6.1.9). Genes: hisC (DKB62_08080, A0A346B083)
  L-histidinol phosphate + 2-oxoglutarate = 3-(imidazol-4-yl)-2-oxopropyl phosphate + L-glutamate [RHEA:23744]
Step 9 of 9: histidinol dehydrogenase (EC 1.1.1.23). Genes: hisD (DKB62_08075, A0A346B082)
  L-histidinol + 2 NAD(+) + H2O = L-histidine + 2 NADH + 3 H(+) [RHEA:20641]

Not placed at a step:
Other members. Genes: hisZ (DKB62_08065, A0A346B080)
